Organism: Streptomyces apricus. Proteins placed by automatic annotation (unreviewed entries).

Sub-pathway: 2-oxobutanoate from pyruvate
Step 1 of 3: (R)-citramalate synthase (EC 2.3.3.21). Genes: FGF04_06690 (A0A5B0BGE3), FGF04_06620 (A0A5B0BKG8)
  pyruvate + acetyl-CoA + H2O = (3R)-citramalate + CoA + H(+) [RHEA:19045]

Sub-pathway: L-isoleucine from 2-oxobutanoate
Step 1 of 4: acetolactate synthase (EC 2.2.1.6). Genes: FGF04_02100 (A0A5B0BLM1), ilvN (FGF04_02095, A0A5B0BM00)
  2 pyruvate + H(+) = (2S)-2-acetolactate + CO2 [RHEA:25249]
Step 2 of 4: ketol-acid reductoisomerase (NADP(+)) (EC 1.1.1.86); ketol-acid reductoisomerase [NAD(P)(+)] (EC 1.1.1.383). Genes: ilvC (FGF04_02090, A0A5B0BPD1)
  (2R)-2,3-dihydroxy-3-methylbutanoate + NADP(+) = (2S)-2-acetolactate + NADPH + H(+) [RHEA:22068]
  (2R,3R)-2,3-dihydroxy-3-methylpentanoate + NADP(+) = (S)-2-ethyl-2-hydroxy-3-oxobutanoate + NADPH + H(+) [RHEA:13493]
Step 3 of 4: dihydroxy-acid dehydratase (EC 4.2.1.9). Genes: ilvD (FGF04_17115, A0A5B0B161)
  (2R,3R)-2,3-dihydroxy-3-methylpentanoate = (S)-3-methyl-2-oxopentanoate + H2O [RHEA:27694]
  (2R)-2,3-dihydroxy-3-methylbutanoate = 3-methyl-2-oxobutanoate + H2O [RHEA:24809]
Step 4 of 4: branched-chain-amino-acid transaminase (EC 2.6.1.42). Genes: FGF04_06680 (A0A5B0BGG0)
  L-isoleucine + 2-oxoglutarate = (S)-3-methyl-2-oxopentanoate + L-glutamate [RHEA:24801]
  L-valine + 2-oxoglutarate = 3-methyl-2-oxobutanoate + L-glutamate [RHEA:24813]
  L-leucine + 2-oxoglutarate = 4-methyl-2-oxopentanoate + L-glutamate [RHEA:18321]

Not placed at a step:
Other members. Genes: FGF04_14845 (A0A5B0B1J6)

Pathway: L-isoleucine biosynthesis (amino-acid biosynthesis) in Streptomyces apricus.
